Type X secretion system in Hungatella hathewayi DSM 13479

Genome GCF_025149285.1 (Clostridia); 1 of 6 orthologous groups present.

- ChiX, Type X secretion system peptidoglycan hydrolase component ChiX (COG6078): NQ487_RS19735 (WP_039891036.1, 247 aa)
Not found in this genome: ChiW (COG6077), ChiY (COG6079), ChiZ (COG6080), LydA (COG6081), ZliS (COG3926)
